Glycine and Serine Metabolism in Vibrio mexicanus CAIM 1540
Subsystem of EMBL GEMs Vibrio mexicanus CAIM 1540, a genome-scale metabolic model of Vibrio mexicanus CAIM 1540. It holds 9 reactions and 13 genes.
The model file names no subsystems; reactions are grouped by the subsystem or pathway that their identifiers have in BiGG, VMH, KEGG or MetaCyc, so a group may be only a fragment of its pathway.

1. D-serine dehydrogenase (DSERDHr)
   Nicotinamide adenine dinucleotide phosphate + D-Serine ⇌ 2-Aminomalonate semialdehyde + H+ + Nicotinamide adenine dinucleotide phosphate - reduced  (cytosol)
   Genes: WP_047042045.1

2. L-serine dehydrogenase (LSERDHr), EC 1.1.1.276
   Nicotinamide adenine dinucleotide phosphate + L-Serine ⇌ 2-Aminomalonate semialdehyde + H+ + Nicotinamide adenine dinucleotide phosphate - reduced  (cytosol)
   Genes: WP_047042045.1 or WP_047043134.1

3. Phosphoglycerate dehydrogenase (PGCD), EC 1.1.1.95
   3-Phospho-D-glycerate + Nicotinamide adenine dinucleotide → 3-Phosphohydroxypyruvate + H+ + Nicotinamide adenine dinucleotide - reduced  (cytosol)
   Genes: WP_047048367.1

4. Phosphoserine transaminase (PSERT), EC 2.6.1.52
   3-Phosphohydroxypyruvate + L-Glutamate → 2-Oxoglutarate + O-Phospho-L-serine  (cytosol)
   Genes: WP_047050034.1

5. Phosphoserine phosphatase (L-serine) (PSP_L), EC 3.1.3.3
   H2O + O-Phospho-L-serine → Phosphate + L-Serine  (cytosol)
   Genes: WP_047043318.1 or WP_047048570.1

6. Glycine hydroxymethyltransferase, reversible (GHMT2r), EC 2.1.2.1
   L-Serine + 5,6,7,8-Tetrahydrofolate ⇌ Glycine + H2O + 5,10-Methylenetetrahydrofolate  (cytosol)
   Genes: WP_047046217.1 or WP_047049649.1

7. Glycine C-acetyltransferase (GLYAT), EC 2.3.1.37
   Acetyl-CoA + Glycine ⇌ L-2-Amino-3-oxobutanoate + Coenzyme A  (cytosol)
   Genes: WP_047047160.1

8. L-serine deaminase (SERD_L), EC 4.3.1.19
   L-Serine → Ammonium + Pyruvate  (cytosol)
   Genes: WP_047048241.1 or WP_047049406.1 or WP_047049528.1

9. L-threonine dehydrogenase (THRD), EC 1.1.1.103
   Nicotinamide adenine dinucleotide + L-Threonine → L-2-Amino-3-oxobutanoate + H+ + Nicotinamide adenine dinucleotide - reduced  (cytosol)
   Genes: WP_047047157.1